NADH repair

Organism: Zea mays M37W
Source: MaizeGDB_E2P2_M37W E2P2 pathway table (computationally predicted pathway/genome database)

Steps:
1. NADH + H2O => (R)-NADHX (RXN-12754; spontaneous)
2. (R)-NADHX => (S)-NADHX (EC 5.1.99.6; RXN-12752)
   enzyme: NAD(P)H-hydrate epimerase, encoded by Zm00032ab028660
3. NADH + H2O => (S)-NADHX (RXN-12753; spontaneous)
4. ATP + (S)-NADHX => H+ + phosphate + NADH + ADP (EC 4.2.1.93; 4.2.1.93-RXN)
   enzyme: ATP-dependent NAD(P)H-hydrate dehydratase, encoded by Zm00032ab173810
   follows step 2

Genes (2): Zm00032ab028660, Zm00032ab173810

Identifier: PWY-6938
Pathway class: Generation of Precursor Metabolites and Energy
Evidence in the reference record: computational

Summary (from the reference record of this pathway):
Studies in the 1950's have shown that glyceraldehyde 3-phosphate dehydrogenase slowly catalyzes the formation of a hydrated form of NADH, called NADHX, from NADH [PMID 13174589]. The equilibrium of this hydration reaction is in favor (100/1) of the hydrated form [PMID 3061454], making the reaction virtually irreversible. In addition, NADHX can be formed spontaneously from NADH under slightly acidic conditions.

NADHX and NADPHX are inhibitors of several dehydrogenases [PMID 9851831] and it is thus important to eliminate them. This is achieved by the enzyme ATP-dependent NAD(P)H-hydrate dehydratase which has been originally described from yeast [Meinhart56]. Upon identification of the yeast enzyme it was found that homologs are found in the overwhelming majority of eukaryotes and prokaryotes. The human and yeast enzymes also accept (S)-NADPHX, with higher maximal activity [PMID 21994945].

Since both (R)-NADHX and (S)-NADHX are formed, but ATP-dependent NAD(P)H-hydrate dehydratase can only accept the S-form, the R form needs to be epimerized to the S-form before it can converted back to NADH. This is achieved by the enzyme NADHX epimerase [PMID 21994945].

While the two enzymes are encoded by two different genes in yeast and humans, in Escherichia coli a single bifunctional protein (encoded by the YjeF gene) is responsible for catalyzing both reactions. However, that protein differs from the eukaryotic proteins by using ADP rather than ATP to drive the dehydration reaction [PMID 21994945].
